Organism: Miscanthus sinensis
Source: MapMan bin assignment (PLAZA 5.0)

Genes assigned to this bin (3):
- Misin01G041100
- Misin02G026400
- Misin02G026500

MapMan bin: Solute transport > carrier-mediated transport > MPC pyruvate carrier complex > component MPC1
Identifier: 24.2.22.1
Parent bin: Solute transport > carrier-mediated transport > MPC pyruvate carrier complex
